Urate degradation in Komagataeibacter sucrofermentans

Class: Purine metabolism. Proteins placed by automatic annotation (unreviewed entries).

Sub-pathway: (S)-allantoin from urate
Step 3 of 3: 2-oxo-4-hydroxy-4-carboxy-5-ureidoimidazoline decarboxylase (EC 4.1.1.97). Genes: uraD (CFR77_00235, A0A318QUF6)
  5-hydroxy-2-oxo-4-ureido-2,5-dihydro-1H-imidazole-5-carboxylate + H(+) = (S)-allantoin + CO2 [RHEA:26301]
